One subsystem of 2769485.3 (emmamglass/ProbioticsAndWomensHealth), a genome-scale metabolic model of Parvimonas parva: 8 reactions and 6 genes.
The model file names no subsystems; reactions are grouped by the subsystem or pathway that their identifiers have in BiGG, VMH, KEGG or MetaCyc, so a group may be only a fragment of its pathway.
The model names genes by KEGG entries, such as pmic:NW74_02035. These are probably homologs, not this organism's own genes.

1. Phosphoglucosamine Mutase, EC 5.4.2.10
   D-Glucosamine phosphate <=> D-Glucosamine1-phosphate  (cytosol)
   Genes: pmic:NW74_02035

2. Glucosamine-1-Phosphate N-Acetyltransferase, EC 2.3.1.157
   Acetyl-CoA + D-Glucosamine1-phosphate => CoA + H+ + N-Acetyl-D-glucosamine1-phosphate  (cytosol)
   Genes: pmic:NW74_04555

3. Udp-N-Acetylglucosamine Diphosphorylase, EC 2.7.7.23
   N-Acetyl-D-glucosamine1-phosphate + UTP <=> PPi + UDP-N-acetylglucosamine  (cytosol)
   Genes: pmic:NW74_04555

4. Phosphoenolpyruvate:Udp-N-Acetyl-D-Glucosamine 1-Carboxyvinyl-Transferase, EC 2.5.1.7
   UDP-N-acetylglucosamine + Phosphoenolpyruvate => UDP-N-acetylglucosamine enolpyruvate + Phosphate  (cytosol)
   Genes: pmic:NW74_05145

5. UDP-N-acetylmuramate:NADP+ oxidoreductase, EC 1.1.1.158, 1.3.1.98
   UDP-MurNAc + NADP <=> UDP-N-acetylglucosamine enolpyruvate + NADPH + H+  (cytosol)
   Genes: pmic:NW74_02615

6. UDP-N-acetylmuramate:NADP+ oxidoreductase, EC 1.1.1.158, 1.3.1.98
   UDP-MurNAc + NAD <=> NADH + H+ + UDP-N-acetylglucosamine enolpyruvate  (cytosol)
   Genes: pmic:NW74_02615

7. Udp-N-Acetylglucosamine Hydro-Lyase (Inverting; Udp-2-Acetamido-2,6-Dideoxy-Beta-L-Arabino-Hexos-4-Ulose-Forming), EC 4.2.1.115
   UDP-N-acetylglucosamine => UDP-2-acetamido-2,6-dideoxy-beta-L-arabino-4-hexulose + H2O  (cytosol)
   Genes: mib:UY43_C0001G0711

8. rxn07474, EC 2.6.1.87, 2.6.1.92
   UDP-L-Ara4O + L-Glutamate <=> UDP-L-Ara4N + 2-Oxoglutarate  (cytosol)
   Genes: dor:Desor_5325

Subsystem: Amino sugar and nucleotide sugar metabolism